NEK3: predicted functional interactions
Reactome functional interaction network. Organism: Homo sapiens.

NEK3 has a predicted functional interaction (classifier score) with KATNB1 (0.89), NEK10 (0.89), TBCK (0.93).